L-leucine biosynthesis in Tenacibaculum jejuense

Class: Amino-acid biosynthesis. Proteins placed by automatic annotation (unreviewed entries).

Sub-pathway: L-leucine from 3-methyl-2-oxobutanoate
Step 2 of 4: 3-isopropylmalate dehydratase (EC 4.2.1.33). Genes: leuC (TJEJU_2799, A0A238UB86), leuD (TJEJU_2798, A0A238UBK8)
  (2R,3S)-3-isopropylmalate = (2S)-2-isopropylmalate [RHEA:32287]
Step 3 of 4: 3-isopropylmalate dehydrogenase (EC 1.1.1.85). Genes: leuB (TJEJU_2797, A0A238UBE0)
  (2R,3S)-3-isopropylmalate + NAD(+) = 4-methyl-2-oxopentanoate + CO2 + NADH [RHEA:32271]
Step 4 of 4: branched-chain-amino-acid transaminase (EC 2.6.1.42). Genes: TJEJU_3658 (A0A238UG04)
  L-leucine + 2-oxoglutarate = 4-methyl-2-oxopentanoate + L-glutamate [RHEA:18321]
  L-valine + 2-oxoglutarate = 3-methyl-2-oxobutanoate + L-glutamate [RHEA:24813]
  L-isoleucine + 2-oxoglutarate = (S)-3-methyl-2-oxopentanoate + L-glutamate [RHEA:24801]
Step 4 of 4: branched-chain-amino-acid transaminase (EC 2.6.1.42). Genes: ilvE (TJEJU_2791, A0A238UBM1)
  L-valine + 2-oxoglutarate = 3-methyl-2-oxobutanoate + L-glutamate [RHEA:24813]
  L-isoleucine + 2-oxoglutarate = (S)-3-methyl-2-oxopentanoate + L-glutamate [RHEA:24801]
  L-leucine + 2-oxoglutarate = 4-methyl-2-oxopentanoate + L-glutamate [RHEA:18321]
